Myo-inositol biosynthesis in Olpidium bornovanus

Class: Polyol metabolism. Proteins placed by automatic annotation (unreviewed entries).

Sub-pathway: myo-inositol from D-glucose 6-phosphate
Step 1 of 2: inositol-3-phosphate synthase (EC 5.5.1.4). Genes: BJ554DRAFT_7655 (A0A8H8DJP3)
  D-glucose 6-phosphate = 1D-myo-inositol 3-phosphate [RHEA:10716]
